Organism: Spirodela polyrhiza
Source: MapMan bin assignment (PLAZA 5.0)

Genes assigned to this bin (2):
- Spipo1G0078300
- Spipo17G0023300

MapMan bin: Multi-process regulation > circadian clock system > core oscillator protein (LHY/CCA1)
Identifier: 27.1.1
Parent bin: Multi-process regulation > circadian clock system
